MapMan bin: Photosynthesis > photophosphorylation > photosystem II > photosynthetic acclimation > non-photochemical quenching (NPQ) > qH-type antenna quenching > NPQ-regulatory protein (ROQH1)
Species: Medicago truncatula
Database: MapMan bin assignment (PLAZA 5.0)
Identifier: 1.1.1.5.3.2.3
Parent bin: Photosynthesis > photophosphorylation > photosystem II > photosynthetic acclimation > non-photochemical quenching (NPQ) > qH-type antenna quenching

Genes assigned to this bin (2):
- Medtr8g010600
- Medtr8g010700
